# Nucleotide excision repair - Streptomyces tabacisoli
KEGG pathway stac03420
Organism: Streptomyces tabacisoli (Prokaryotes > Bacteria > Actinomycetota > Streptomyces)
Genes are placed on KEGG's reference pathway by orthology. The organism may not use every step.
Only part of this genome's gene assignments is listed here.
Class: Genetic Information Processing > Replication and repair

Genes:
* ligA (ABII15_01580): DNA ligase (NAD+) [K01972; EC 6.5.1.2]
* ligA (ABII15_26975): DNA ligase (NAD+) [K01972; EC 6.5.1.2]
* polA (ABII15_10135): DNA polymerase I [K02335; EC 2.7.7.7]
* pcrA (ABII15_23410): DNA helicase PcrA [K03657; EC 5.6.2.4]
* uvrB (ABII15_09845): excinuclease ABC subunit B [K03702]
* uvrC (ABII15_09750): excinuclease ABC subunit C [K03703]
* mfd (ABII15_16225): transcription-repair coupling factor (superfamily II helicase) [K03723; EC 5.6.2.4]
